# Multi-process regulation > phosphatidylinositol and inositol phosphate system > degradation > inositol-phosphate monophosphatase (IMPL)

Organism: Physcomitrium patens
Source: MapMan bin assignment (PLAZA 5.0)

Genes assigned to this bin (1):
- LOC112273961 (phosphatase IMPL1, chloroplastic)

Identifier: 27.5.2.2
Parent bin: Multi-process regulation > phosphatidylinositol and inositol phosphate system > degradation
